Predicted complex TMA16-USP10
Organism: Homo sapiens
Complex Portal accession: CPX-17895

Components:
USP10 (Ubiquitin carboxyl-terminal hydrolase 10, UniProt Q14694)
TMA16 (Translation machinery-associated protein 16, UniProt Q96EY4)

hu.MAP: huMAP3_09829.1
Evidence: machine learning method evidence used in automatic assertion (ECO:0008004)